2792977.4 (emmamglass/bacterialvaginosis_interactions): Starch and sucrose metabolism
Organism: Gardnerella piotii
12 reactions and 13 genes.
The model file names no subsystems; reactions are grouped by the subsystem or pathway that their identifiers have in BiGG, VMH, KEGG or MetaCyc, so a group may be only a fragment of its pathway.
The model names genes by KEGG entries, such as gvg:HMPREF0421_21227. These are probably homologs, not this organism's own genes.

- Glucose-1-phosphate + Amylose <=> Starch + Phosphate in the cytosol. 1,4-alpha-D-Glucan:orthophosphate alpha-D-glucosyltransferase (EC 2.4.1.1), encoded by gvg:HMPREF0421_21227 or gvg:HMPREF0421_21288 or gva:HMPREF0424_0610 or thf:MA03_05655 or gvh:HMPREF9231_1311 or gvh:HMPREF9231_0024 or gvg:HMPREF0421_20237.
- D-Glucoside + H2O <=> D-Glucose + ROH in the cytosol. D-Glucoside glucohydrolase (EC 3.2.1.21), encoded by noa:BKM31_32915.
- Celloheptaose + H2O <=> Cellohexaose + D-Glucose in the cytosol. 1,4-beta-D-Glucan glucohydrolase (EC 3.2.1.74), no gene assigned.
- H2O + Cellohexaose <=> beta-D-Glucose + Cellopentaose in the cytosol. 1,4-beta-D-Glucan glucohydrolase (EC 3.2.1.74), no gene assigned.
- CELB + H2O <=> 2 beta-D-Glucose in the cytosol. Cellobiose Glucohydrolase (EC 3.2.1.21), encoded by noa:BKM31_32915.
- Brachiose + H2O <=> beta-D-Glucose + ALPHA-D-GLUCOSE in the cytosol. Isomaltose 6-alpha-D-glucanohydrolase (EC 3.2.1.10), encoded by gvh:HMPREF9231_0082.
- H2O + Maltose <=> 2 ALPHA-D-GLUCOSE in the cytosol. maltose glucohydrolase (EC 3.2.1.20), encoded by gwc:GWCH70_0704.
- H2O + Sucrose <=> ALPHA-D-GLUCOSE + FRUCTOSE in the cytosol. R06088 (EC 3.2.1.20, 3.2.1.26, 3.2.1.48), encoded by gwc:GWCH70_0704.
- Cellopentaose + H2O <=> Cellotetraose + ALPHA-D-GLUCOSE in the cytosol. 1,4-beta-D-Glucan glucohydrolase (EC 3.2.1.74), no gene assigned.
- FRUCTOSE + ATP <=> ADP + H+ + 6-O-phosphonato-beta-D-fructofuranose in the cytosol. Hexokinase (EC 2.7.1.1, 2.7.1.4), encoded by gvh:HMPREF9231_0350.
- Maltose <=> TRHL in the cytosol. Maltose alpha-D-glucosylmutase (EC 5.4.99.16), encoded by gvh:HMPREF9231_1307.
- beta-D-Glucose 1-phosphate <=> beta-D-Glucose 6-phosphate in the cytosol. beta-D-Glucose 1-phosphate 1,6-phosphomutase (EC 5.4.2.6), encoded by aarg:Aargi30884_05980.